Organism: Microstroma glucosiphilum. Proteins placed by automatic annotation (unreviewed entries).

Other members. Genes: BCV69DRAFT_29672 (A0A316U9L5)

Pathway: D-erythroascorbate biosynthesis (cofactor biosynthesis) in Microstroma glucosiphilum.
